Organism: Erigeron canadensis
Source: MapMan bin assignment (PLAZA 5.0)

Genes assigned to this bin (15):
ECA236G1126, ECA232G3270, ECA233G1303, ECA246G2687, ECA234G3884, ECA247G0250, ECA236G1212, ECA234G3401, ECA234G2041, ECA238G2047, ECA240G2929, ECA247G1743, ECA236G0754, ECA236G2605, ECA232G4405

MapMan bin: Solute transport > channels > calcium-permeable channel (OSCA)
Identifier: 24.3.7
Parent bin: Solute transport > channels
